Organism: Beutenbergia cavernae DSM 12333, genome GCF_000023105.1 (Actinomycetota); 3 of 3 orthologous groups of one pathway present.

- ThrB, Homoserine kinase (COG0083; EC 2.7.1.39): BCAV_RS06455 (WP_015881783.1, 311 aa)
  L-homoserine + ATP = O-phospho-L-homoserine + ADP + H(+)
- SrkA, Homoserine kinase (COG2334; EC 2.7.1.39): BCAV_RS00405 (WP_012725125.1, 259 aa), BCAV_RS01635 (WP_012725371.1, 335 aa), BCAV_RS05560 (WP_015881604.1, 400 aa), BCAV_RS13135 (WP_015883093.1, 326 aa), BCAV_RS13975 (WP_015883257.1, 285 aa), BCAV_RS14735 (WP_015883408.1, 327 aa), BCAV_RS18625 (WP_015884175.1, 327 aa), BCAV_RS19165 (WP_015884285.1, 377 aa), BCAV_RS19920 (WP_015884434.1, 251 aa), BCAV_RS21685 (WP_015883206.1, 293 aa)
  L-homoserine + ATP = O-phospho-L-homoserine + ADP + H(+)
- ThrC, Threonine synthase (COG0498; EC 4.2.3.1): BCAV_RS06450 (WP_015881782.1, 353 aa)
  O-phospho-L-homoserine + H2O = L-threonine + phosphate

Pathway or system: Threonine biosynthesis.
